Organism: Lotus japonicus
Source: MapMan bin assignment (PLAZA 5.0)

Genes assigned to this bin (1):
- Lj4g0024938

MapMan bin: Cytoskeleton organisation > cytoskeleton-plasma membrane-cell wall interface > microtubule - plasma membrane linkage regulator (IQD13)
Identifier: 20.6.2
Parent bin: Cytoskeleton organisation > cytoskeleton-plasma membrane-cell wall interface
